KBase model GCF_000011105.1, a genome-scale metabolic model of Pyrococcus horikoshii OT3: subsystems with one or two reactions
The model file names no subsystems; reactions are grouped by the subsystem or pathway that their identifiers have in BiGG, VMH, KEGG or MetaCyc, so a group may be only a fragment of its pathway.

Alternate Carbon Metabolism
- H2O + LACT ⇌ D-Glucose + Galactose in the cytosol. Lactose galactohydrolase (EC 3.2.1.108, 3.2.1.23), encoded by bgaS [PH_RS02340] and PH_RS01630.

(aminomethyl)phosphonate degradation
- H2O + PPi → 2 Phosphate + H+ in the cytosol. diphosphate phosphohydrolase (EC 3.6.1.1), encoded by PH_RS09015.

Transport, extracellular
- L-Proline [extracellular space] + Na+ [extracellular space] ⇌ L-Proline [cytosol] + Na+ [cytosol]. Na+/Proline-L symporter, encoded by PH_RS06465.
- Ca2+ [extracellular space] + H+ [cytosol] → Ca2+ [cytosol] + H+ [extracellular space]. calcium transport in/out via proton antiporter (EC 2.A.19.-.-), no gene assigned.

Transport, Vacuolar
- H2O [cytosol] → H2O [extracellular space]. H2Ot5, no gene assigned.
- L-Glutamate [extracellular space] + H+ [extracellular space] ⇌ L-Glutamate [cytosol] + H+ [cytosol]. GLUt2, encoded by PH_RS06085.

Purine and Pyrimidine Biosynthesis
- S-Dihydroorotate + Menaquinone 8 → Orotate + Menaquinol 8 in the cytosol. dihydroorotic acid (menaquinone-8) (EC 1.3.3.1), encoded by PH_RS07160 and PH_RS09300 and PH_RS04140.

Propanoate metabolism
- H+ + D-methylmalonyl-CoA → CO2 + Propionyl-CoA in the cytosol. (S)-methylmalonyl-CoA carboxy-lyase (propanoyl-CoA-forming) (EC 4.1.1.41, 4.1.1.94, 7.2.4.3), encoded by PH_RS06030 or mmdA [PH_RS06045].
- ATP + CoA + Propionate ⇌ ADP + Phosphate + Propionyl-CoA in the cytosol. Propanoate:CoA ligase (ADP-forming) (EC 6.2.1.13), encoded by PH_RS08460 and PH_RS08455 and acs [PH_RS03585] and acs [PH_RS07165].

Peptidoglycan Metabolism
- ATP + NH3 + Undecaprenyl-diphospho-N-acetylmuramoyl-(N-acetylglucosamine)-L-alanyl-D-glutamyl-L-lysyl-D-alanyl-D-alanine → ADP + Phosphate + H+ + Undecaprenyl-diphospho-N-acetylmuramoyl-(N-acetylglucosamine)-L-alanyl-D-glutaminyl-L-lysyl-D-alanyl-D-alanine in the cytosol. Undecaprenyl-diphospho-N-acetylmuramoyl-(N-acetylglucosamine)- (EC 6.3.1.2), encoded by glnA [PH_RS01605].

Aminobenzoate degradation
- H2O + Benzamide → NH3 + Benzoate in the cytosol. Acylamide aminohydrolase (EC 3.5.1.4), encoded by PH_RS03020.
- CO2 + H2O2 + p-Hydroxybenzaldehyde → O2 + H+ + (S)-4-Hydroxymandelate in the cytosol. (S)-2-Hydroxy-2-(4-hydroxyphenyl)acetate:oxygen 1-oxidoreductase (EC 1.1.3.19), no gene assigned.

Synthesis and degradation of ketone bodies
- H2O + Acetyl-CoA + Acetoacetyl-CoA → CoA + H+ + HMG-CoA in the cytosol. acetyl-CoA:acetoacetyl-CoA C-acetyltransferase (thioester-hydrolysing, carboxymethyl-forming) (EC 2.3.3.10, 4.1.3.5), encoded by PH_RS03170.
- Succinate + Acetoacetyl-CoA → Succinyl-CoA + Acetoacetate in the cytosol. succinyl-CoA:acetoacetate CoA-transferase (EC 2.8.3.5), no gene assigned.

Lipoic acid metabolism
- ATP + Lipoate ⇌ PPi + Lipoyl-AMP in the cytosol. ATP:lipoate adenylyltransferase (EC 2.7.7.63), encoded by lplA [PH_RS07010].

Threonine and Lysine Metabolism
- NAD + Homoisocitrate ⇌ NADH + H+ + Oxaloglutarate in the cytosol. (1R,2S)-1-hydroxybutane-1,2,4-tricarboxylate:NAD+ oxidoreductase (decarboxylating) (EC 1.1.1.155, 1.1.1.87), encoded by PH_RS08120.
- NADPH + NH3 + 2 H+ + tetrahydrodipicolinate → NADP + meso-2,6-Diaminopimelate in the cytosol. diaminopimelate dehydrogenase, no gene assigned.

superpathway of chorismate metabolism
- H2O + GTP → Formate + H+ + 7,8-Dihydroneopterin 3'-triphosphate in the cytosol. GTP 7,8-8,9-dihydrolase (EC 3.5.4.16), encoded by PH_RS08430.
- 1-4-Dihydroxy-2-naphthoate + Farnesylfarnesylgeraniol → CO2 + PPi + 2-Demethylmenaquinol 8 in the cytosol. 1,4-dihydroxy-2-naphthoate octaprenyltransferase (EC 2.5.1.74), no gene assigned.

Lysine degradation
- 2-Oxo-6-aminocaproate → H2O + H+ + delta1-Piperideine-2-carboxylate in the cytosol. 6-Amino-2-oxohexanoate cyclation, no gene assigned.

Oxidoreduction of electron transfer metabolites
- NADH [cytosol] + 4.5 H+ [cytosol] + Ubiquinone-8 [cytosol] ⇌ NAD [cytosol] + 3.5 H+ [extracellular space] + Ubiquinol-8 [cytosol]. NADH dehydrogenase (ubiquinone-8 & 3.5 protons) (EC 1.6.5.3), encoded by cdr [PH_RS02680] or (PH_RS06850 and PH_RS06825 and PH_RS06845 and PH_RS06830 and PH_RS06835 and nuoI [PH_RS06820] and PH_RS06840).

Glutathione metabolism
- H2O + Cys-Gly ⇌ Glycine + L-Cysteine in the cytosol. L-cysteinylglycine dipeptidase (EC 3.4.11.1, 3.4.11.2, 3.4.11.23), encoded by map [PH_RS02950] or pepQ [PH_RS05385] or PH_RS01055 or PH_RS01055.
- L-Glutamate + Cys-Gly → H2O + GSH in the cytosol. glutathione gamma-glutamylaminopeptidase (EC 2.3.2.2, 3.4.19.13), no gene assigned.

Citrate cycle (TCA cycle)
- L-Malate ⇌ H2O + Fumarate in the cytosol. (S)-malate hydro-lyase (fumarate-forming) (EC 4.2.1.2), encoded by PH_RS07935 and PH_RS07940.
- ATP + CoA + Succinate → ADP + Phosphate + Succinyl-CoA in the cytosol. Succinate:CoA ligase (ADP-forming) (EC 6.2.1.5), no gene assigned.

Vitamin B6 metabolism
- H2O + 4-(Phosphonooxy)-threonine → Phosphate + 4-Hydroxy-L-threonine in the cytosol. O-Phospho-4-hydroxy-L-threonine phospho-lyase (adding water) (EC 4.2.3.1), encoded by PH_RS07690 and thrC [PH_RS04030] and thrC [PH_RS06645].
- L-Glutamine + Glyceraldehyde3-phosphate + D-Ribulose5-phosphate → 3 H2O + Phosphate + Pyridoxal phosphate + L-Glutamate + H+ in the cytosol. Pyridoxal 5-phosphate synthase, encoded by pdxT [PH_RS06420] or pdxS [PH_RS06425].

Methionine and cysteine metabolism
- Succinate + H+ + Cystathionine ⇌ L-Cysteine + O-Succinyl-L-homoserine in the cytosol. O-Succinyl-L-homoserine succinate-lyase (adding cysteine) (EC 2.5.1.48), encoded by PH_RS05120.

Central Metabolism
- CO2 + H+ + Succinyl-CoA + Reducedferredoxin ⇌ CoA + 2-Oxoglutarate + Oxidizedferredoxin in the cytosol. 2-oxoglutarate synthase (rev) (EC 1.2.7.3), encoded by (PH_RS07860 and PH_RS07845) or (PH_RS07835 and PH_RS07850) or (PH_RS07855 and PH_RS07840) or PH_RS07865.

Channel-type facilitator
- H+ [extracellular space] + K+ [cytosol] ⇌ H+ [cytosol] + K+ [extracellular space]. potassium transport out via proton antiport (EC 2.A.37.-.-), encoded by PH_RS08550 or (PH_RS01250 and PH_RS09375).

Styrene degradation
- H2O + Acrylamide → NH3 + Acrylate in the cytosol. AMID5 (EC 3.5.1.4), encoded by PH_RS03020.
- H2O + NAD + Homogentisate → NADH + O2 + H+ + 2-Hydroxyphenylacetate in the cytosol. rxn03750 (EC 1.14.13.-), no gene assigned.

Nucleotide Metabolism
- AMP + Triphosphate ⇌ ADP + PPi in the cytosol. adenylate kinase (Inorganic triphosphate), encoded by PH_RS05225.

arsenic detoxification (mammals)
- Arsenite [cytosol] ⇌ Arsenite [extracellular space]. arsenite transporter via uniport, encoded by PH_RS09050.

superpathway of histidine, purine, and pyrimidine biosynthesis
- S-Dihydroorotate + Ubiquinone-8 → Orotate + Ubiquinol-8 in the cytosol. (S)-dihydroorotate:quinone oxidoreductase (EC 1.3.3.1, 1.3.5.2), encoded by PH_RS07160 and PH_RS09300 and PH_RS04140.

superpathway of purine nucleotides de novo biosynthesis II
- ATP + Formate + GAR → ADP + Phosphate + H+ + N-Formyl-GAR in the cytosol. glycinamide ribonucleotide transformylase (EC 2.1.2.-), encoded by purT [PH_RS01440].

L-lysine biosynthesis I
- Pyruvate + L-Aspartate4-semialdehyde → 2 H2O + H+ + Dihydrodipicolinate in the cytosol. L-Aspartate-4-semialdehyde hydro-lyase (adding pyruvate and cyclizing) (EC 4.2.1.52), no gene assigned.

Caffeine metabolism
- H2O + NADP + Formaldehyde + XAN → NADPH + O2 + H+ + 3-Methylxanthine in the cytosol. rxn07758 (EC 1.13.12.-), no gene assigned.
- H2O + NADP + Formaldehyde + 3-Methylxanthine → NADPH + O2 + H+ + Theophylline in the cytosol. rxn07764 (EC 1.13.12.-), no gene assigned.

beta-Alanine metabolism
- L-Aspartate + H+ → CO2 + beta-Alanine in the cytosol. L-aspartate 1-carboxy-lyase (beta-alanine-forming) (EC 4.1.1.11, 4.1.1.15), no gene assigned.
- ATP + beta-Alanine + Pantoate → PPi + AMP + 2 H+ + PAN in the cytosol. (R)-Pantoate:beta-alanine ligase (AMP-forming) (EC 6.3.2.1), no gene assigned.

heptadecane biosynthesis
- ATP + ocdca + ACP → PPi + AMP + 2 H+ + Octadecanoyl-ACP in the cytosol. stearate-[acyl-carrier-protein] ligase (EC 6.2.1.20), no gene assigned.

L-isoleucine degradation I
- NAD + CoA + 3MOP → NADH + CO2 + 2-Methylbutyryl-CoA in the cytosol. (S)-3-methyl-2-oxopentanoate:NAD+ 2-oxidoreductase (CoA-methylbutanoylating) (EC 1.2.1.-, 1.2.1.25), no gene assigned.

Valine, leucine, and isoleucine metabolism
- NADH + H+ + Dimethylacryloyl-CoA → NAD + Isovaleryl-CoA in the cytosol. acyl-CoA dehydrogenase (isovaleryl-CoA) (EC 1.3.99.10), no gene assigned.
- NAD + 2-Isopropylmalate → NADH + CO2 + 4MOP in the cytosol. 3-isopropylmalate dehydrogenase, no gene assigned.

Biosynthesis of vancomycin group antibiotics
- CO2 + (S)-4-Hydroxymandelate → O2 + p-hydroxyphenylpyruvate in the cytosol. 4-hydroxyphenylpyruvate:oxygen oxidoreductase (decarboxylating) (EC 1.13.11.46), no gene assigned.

superpathway of (Kdo)2-lipid A biosynthesis
- D-Ribulose5-phosphate → D-Arabinose5-phosphate in the cytosol. D-arabinose-5-phosphate aldose-ketose-isomerase (EC 5.3.1.13), no gene assigned.

Naphthalene degradation
- H2O + NADP + Gentisate → NADPH + O2 + H+ + SALC in the cytosol. salicylate,NADPH:oxygen oxidoreductase (5-hydroxylating) (EC 1.14.13.-), no gene assigned.

Fatty Acid Metabolism
- 7 H2O + ATP + 7 NAD + 8 CoA + 6 FAD + hexadecenoate → 7 NADH + PPi + AMP + 8 Acetyl-CoA + 2 H+ + 6 FADH2 in the cytosol. Fatty acid oxidation (n-C16:1), no gene assigned.
- 2 H2O + NADP + Octadecenoyl-CoA → NADPH + O2 + 2 H+ + strcoa in the cytosol. stearoyl-CoA desaturase (n-C18:0CoA -> n-C18:1CoA), no gene assigned.

Lipid A-core biosynthesis (E. coli K-12)
- 3 H+ + kdo2-lipid a + ADP-L-glycero-D-manno-heptose → ADP + heptosyl-kdo2-lipidA in the cytosol. heptosyltransferase I (LPS core synthesis) (EC 2.4.-.-), no gene assigned.
- ADP-L-glycero-D-manno-heptose + heptosyl-kdo2-lipidA → ADP + heptosyl-heptosyl-kdo2-lipidA in the cytosol. heptosyltransferase II (LPS core synthesis) (EC 2.-.-.-), no gene assigned.

Biosynthesis of unsaturated fatty acids
- H2O + strcoa → CoA + H+ + ocdca in the cytosol. Stearoyl-CoA hydrolase (EC 3.1.2.2), no gene assigned.

superpathway of branched chain amino acid biosynthesis
- NADPH + H+ + 2-Aceto-2-hydroxybutanoate → NADP + 2,3-Dihydroxy-3-methylvalerate in the cytosol. ketol-acid reductoisomerase (2-Acetolactate) (EC 1.1.1.86), no gene assigned.

Chloroalkane and chloroalkene degradation
- H2O + NAD + Formaldehyde → NADH + Formate + 2 H+ in the cytosol. Formaldehyde:NAD+ oxidoreductase (EC 1.2.1.46), no gene assigned.

Fatty acid synthesis
- 8 H2O + 16 NADP + 7 CO2 + 7 ACP + Octadecanoyl-ACP → 16 NADPH + 15 H+ + Acetoacetyl-ACP + 7 Malonyl-acyl-carrierprotein- in the cytosol. Fatty acid biosynthesis (n-C18:0), no gene assigned.

Proline Metabolism
- NADPH + L-Glutamate + 2 H+ → H2O + NADP + L-Glutamate5-semialdehyde in the cytosol. D1-pyrroline-5-carboxylate dehydrogenase, mitochondrial, no gene assigned.

D-Alanine metabolism
- ATP + 2 D-Alanine → ADP + Phosphate + H+ + Ala-Ala in the cytosol. D-AlanineD-Alanine ligase (ADP-forming) (EC 6.3.2.4), no gene assigned.

superpathway of phospholipid biosynthesis I (bacteria)
- Glycerol-3-phosphate + strcoa → CoA + 1-octadecanoyl-sn-glycerol 3-phosphate in the cytosol. acyl-CoA:sn-glycerol-3-phosphate 1-O-acyltransferase (EC 2.3.1.15), no gene assigned.

Biosynthesis of siderophore group nonribosomal peptides
- Pyruvate + SALC → Isochorismate in the cytosol. isochorismate pyruvate-lyase (salicylate-forming) (EC 4.2.99.21), no gene assigned.

Benzoate degradation
- H2O + NADP + Protocatechuate → NADPH + O2 + H+ + 4-Hydroxybenzoate in the cytosol. 4-hydroxybenzoate,NADPH:oxygen oxidoreductase (3-hydroxylating) (EC 1.14.13.2, 1.14.13.33), no gene assigned.

Teichoic acid biosynthesis
- Isopentenyldiphosphate + all-trans-Hexaprenyl diphosphate → PPi + H+ + all-trans-Heptaprenyl diphosphate in the cytosol. trans-hexaprenyltranstransferase (EC 2.5.1.-, 2.5.1.30), no gene assigned.

Carbon fixation in photosynthetic organisms
- D-fructose-6-phosphate + Glyceraldehyde3-phosphate → D-Xylulose5-phosphate + D-Erythrose4-phosphate in the cytosol. D-Fructose 6-phosphate:D-glyceraldehyde-3-phosphate glycolaldehyde transferase (EC 2.2.1.1), no gene assigned.